Organism: Brassica rapa
Source: MapMan bin assignment (PLAZA 5.0)

Genes assigned to this bin (3):
- BraA04t15975Z
- BraA07t30066Z
- BraA09t40558Z

MapMan bin: Amino acid metabolism > biosynthesis > aspartate family > aspartate-derived amino acids > isoleucine > ketol-acid reductoisomerase
Identifier: 4.1.2.2.8.4
Parent bin: Amino acid metabolism > biosynthesis > aspartate family > aspartate-derived amino acids > isoleucine
